Redox Metabolism in Tomitella biformata AHU 1821
Subsystem of EMBL GEMs Tomitella biformata AHU 1821, a genome-scale metabolic model of Tomitella biformata AHU 1821. It holds 7 reactions and 11 genes.
The model file names no subsystems; reactions are grouped by the subsystem or pathway that their identifiers have in BiGG, VMH, KEGG or MetaCyc, so a group may be only a fragment of its pathway.

1. Aldehyde dehydrogenase  formaldehyde  NAD, EC 1.2.1.46
   Formaldehyde + H2O + Nicotinamide adenine dinucleotide => Formate + 2 H+ + Nicotinamide adenine dinucleotide - reduced  (cytosol)
   Genes: WP_024793992.1 or WP_024795392.1 or WP_024795913.1 or WP_024796037.1

2. BMNMSHS
   Mycothiol (reduced) + Bimane => 2 H+ + Bimane conjugated mycothiol (mtb)  (cytosol)

3. Cys-1D-myo-inositol 2-deoxy-D-glucopyranoside synthase
   ATP + L-Cysteine + 1D-myo-inositol 2-deoxy-D-glucopyranoside => AMP + 2 H+ + Diphosphate + Cys-1D-myo-inositol 2-deoxy-D-glucopyranoside  (cytosol)
   Genes: WP_024796353.1

4. CYTBD2
   2 H+ [cytosol] + Menaquinol 8 [cytosol] + 0.5 O2 [cytosol] => H2O [cytosol] + Menaquinone 8 [cytosol] + 2 H+ [extracellular space]
   Genes: WP_024794225.1 and WP_024794227.1 and WP_024794228.1 and WP_084611604.1

5. Formyl coa hydrolase, EC 3.1.2.10
   Formyl-CoA + H2O => Coenzyme A + Formate + H+  (cytosol)
   Genes: WP_024794922.1

6. MYCTR
   Nicotinamide adenine dinucleotide phosphate + 2 Mycothiol (reduced) <=> H+ + Nicotinamide adenine dinucleotide phosphate - reduced + Mycothiol (oxidized - dimer)  (cytosol)
   Genes: WP_024796737.1

7. MYCTR2
   Oxidized glutathione + 2 Mycothiol (reduced) <=> 2 Reduced glutathione + Mycothiol (oxidized - dimer)  (cytosol)
   Genes: WP_024796737.1

Genes: WP_024793992.1, WP_024795392.1, WP_024795913.1, WP_024796037.1, WP_024796353.1, WP_024794225.1, WP_024794227.1, WP_024794228.1, WP_084611604.1, WP_024794922.1, WP_024796737.1